Chorismate biosynthesis in Fuerstiella marisgermanici

Class: Metabolic intermediate biosynthesis. Proteins placed by automatic annotation (unreviewed entries).

Sub-pathway: chorismate from D-erythrose 4-phosphate and phosphoenolpyruvate
Step 1 of 7: 3-deoxy-7-phosphoheptulonate synthase (EC 2.5.1.54). Genes: aroF (Fuma_03518, A0A1P8WIL5), aroH_2 (Fuma_04314, A0A1P8WKV4)
  D-erythrose 4-phosphate + phosphoenolpyruvate + H2O = 7-phospho-2-dehydro-3-deoxy-D-arabino-heptonate + phosphate [RHEA:14717]
Step 2 of 7: 3-dehydroquinate synthase (EC 4.2.3.4). Genes: aroB_2 (Fuma_04831, A0A1P8WM97)
  7-phospho-2-dehydro-3-deoxy-D-arabino-heptonate = 3-dehydroquinate + phosphate [RHEA:21968]
Step 3 of 7: 3-dehydroquinate dehydratase (EC 4.2.1.10); shikimate dehydrogenase (NADP(+)) (EC 1.1.1.25). Genes: aroE (Fuma_06531, A0A1P8WS23)
  3-dehydroquinate = 3-dehydroshikimate + H2O [RHEA:21096]
  shikimate + NADP(+) = 3-dehydroshikimate + NADPH + H(+) [RHEA:17737]
Step 5 of 7: shikimate kinase (EC 2.7.1.71). Genes: aroL (Fuma_06530, A0A1P8WS20)
  shikimate + ATP = 3-phosphoshikimate + ADP + H(+) [RHEA:13121]
Step 6 of 7: 3-phosphoshikimate 1-carboxyvinyltransferase (EC 2.5.1.19). Genes: aroA (Fuma_02370, A0A1P8WFA1)
  3-phosphoshikimate + phosphoenolpyruvate = 5-O-(1-carboxyvinyl)-3-phosphoshikimate + phosphate [RHEA:21256]
Step 7 of 7: chorismate synthase (EC 4.2.3.5). Genes: aroC (Fuma_00738, A0A1P8WAP5)
  5-O-(1-carboxyvinyl)-3-phosphoshikimate = chorismate + phosphate [RHEA:21020]
